One subsystem of EMBL GEMs Gramella forsetii KT0803, a genome-scale metabolic model of Gramella forsetii KT0803: 5 reactions and 2 genes.
The model file names no subsystems; reactions are grouped by the subsystem or pathway that their identifiers have in BiGG, VMH, KEGG or MetaCyc, so a group may be only a fragment of its pathway.

1. Glucan hydrolysis by beta-1,4- and beta-1,3 glucosidase
   3 H2O + Beta-1,3/1,4-glucan (Barley, n=4, Glc beta1->3,4 Glc) → 4 D-Glucose  (cytosol)
   Genes: WP_011711306.1

2. Glucan hydrolysis by beta-1,4- and beta-1,3 glucosidase
   5 H2O + Beta-1,3/1,4-glucan (Barley, n=6, Glc beta1->3,4 Glc) → 6 D-Glucose  (cytosol)
   Genes: WP_011711306.1

3. Glucan hydrolysis by beta-1,4- and beta-1,3 glucosidase
   249 H2O + Beta-1,3/1,4-glucan (Barley, n=1500, Glc beta1->3,4 Glc) → 250 Beta-1,3/1,4-glucan (Barley, n=6, Glc beta1->3,4 Glc)  (extracellular space)
   Genes: WP_011711062.1

4. Glucan hydrolysis by beta-1,4- and beta-1,3 glucosidase
   309 H2O + Beta-1,3/1,4-glucan (Barley, n=1500, Glc beta1->3,4 Glc) → 180 Beta-1,3/1,4-glucan (Barley, n=4, Glc beta1->3,4 Glc) + 130 Beta-1,3/1,4-glucan (Barley, n=6, Glc beta1->3,4 Glc)  (extracellular space)
   Genes: WP_011711062.1

5. Glucan hydrolysis by beta-1,4- and beta-1,3 glucosidase
   374 H2O + Beta-1,3/1,4-glucan (Barley, n=1500, Glc beta1->3,4 Glc) → 375 Beta-1,3/1,4-glucan (Barley, n=4, Glc beta1->3,4 Glc)  (extracellular space)
   Genes: WP_011711062.1

Genes: WP_011711306.1, WP_011711062.1

Subsystem: Glucan Metabolism